AGORA2 Treponema succinifaciens DSM 2489: Histidine metabolism
Organism: Treponema succinifaciens DSM 2489
12 reactions and 13 genes.

- ATP + 5-Phospho-alpha-D-ribose 1-diphosphate => Diphosphate + 1-(5-Phosphoribosyl)-ATP in the cytosol. ATP phosphoribosyltransferase (EC 2.4.2.17), encoded by TRESU_RS12930_CDS_1 or hisG [TRESU_RS12930].
- H2O + 1-(5-Phosphoribosyl)-ATP => H+ + Diphosphate + 1-(5-Phosphoribosyl)-AMP in the cytosol. phosphoribosyl-ATP pyrophosphatase (EC 3.6.1.31), encoded by hisIE [TRESU_RS12685] and hisIE [TRESU_RS12685].
- H2O + 1-(5-Phosphoribosyl)-AMP => 1-(5-Phosphoribosyl)-5-[(5-phosphoribosylamino)methylideneamino]imidazole-4-carboxamide in the cytosol. phosphoribosyl-AMP cyclohydrolase (EC 3.5.4.19), encoded by hisIE [TRESU_RS12685] and hisIE [TRESU_RS12685].
- 1-(5-Phosphoribosyl)-5-[(5-phosphoribosylamino)methylideneamino]imidazole-4-carboxamide <=> 5-[(5-phospho-1-deoxyribulos-1-ylamino)methylideneamino]-1-(5-phosphoribosyl)imidazole-4-carboxamide in the cytosol. 1-(5-phosphoribosyl)-5-[(5-phosphoribosylamino)methylideneamino)imidazole-4-carboxamide isomerase (EC 5.3.1.16), encoded by hisIE [TRESU_RS12685].
- L-glutamine + 5-[(5-phospho-1-deoxyribulos-1-ylamino)methylideneamino]-1-(5-phosphoribosyl)imidazole-4-carboxamide => 5-Amino-1-(5-Phospho-D-ribosyl)imidazole-4-carboxamide + D-erythro-1-(Imidazol-4-yl)glycerol 3-phosphate + L-glutamate + H+ in the cytosol. Imidazole-glycerol-3-phosphate synthase (EC 2.4.2.-), encoded by hisH [TRESU_RS02505] and hisF [TRESU_RS02510].
- D-erythro-1-(Imidazol-4-yl)glycerol 3-phosphate => H2O + 3-(Imidazol-4-yl)-2-oxopropyl phosphate in the cytosol. imidazoleglycerol-phosphate dehydratase (EC 4.2.1.19), encoded by TRESU_RS12925_CDS_1 or TRESU_RS12925.
- 2-Oxoglutarate + L-Histidinol phosphate <=> L-glutamate + 3-(Imidazol-4-yl)-2-oxopropyl phosphate in the cytosol. Histidinol-phosphate aminotransferase (EC 2.6.1.9), encoded by (TRESU_RS07540_CDS_1 or hisC [TRESU_RS02140]) and unknown gene.
- N-Formimidoyl-L-glutamate + H2O + H+ => Formamide + L-glutamate in the cytosol. formimidoylglutamase (EC 3.5.3.8), encoded by TRESU_RS12680.
- H2O + L-Histidinol + 2 NAD+ => 3 H+ + L-histidine + 2 NADH in the cytosol. histidinol dehydrogenase (EC 1.1.1.23), encoded by TRESU_RS00365_CDS_1 or hisD [TRESU_RS00365].
- L-Histidinol + NAD+ <=> H+ + L-Histidinal + NADH in the cytosol. L-histidinol:NAD+ oxidoreductase, encoded by (TRESU_RS00365_CDS_1 or hisD [TRESU_RS00365]) or (TRESU_RS00365_CDS_1 or hisD [TRESU_RS00365]).
- H2O + L-Histidinal + NAD+ => 2 H+ + L-histidine + NADH in the cytosol. L-histidinal:NAD+ oxidoreductase, encoded by (TRESU_RS00365_CDS_1 or hisD [TRESU_RS00365]) or (hisD [TRESU_RS00365] or TRESU_RS00365_CDS_1).
- H2O + imidazole-4-acetaldehyde + NAD+ => 2 H+ + imidazol-4-ylacetate + NADH in the cytosol. Imidazole Acetaldeyde Dehydrogenase (EC 1.2.1.3), encoded by TRESU_RS00790.